Organism: Flavobacterium subsaxonicum WB 4.1-42 = DSM 21790. Proteins placed by automatic annotation (unreviewed entries).

Sub-pathway: L-histidine from 5-phospho-alpha-D-ribose 1-diphosphate
Step 1 of 9: ATP phosphoribosyltransferase (EC 2.4.2.17). Genes: hisG (Q766_16805, A0A0A2MU12)
  1-(5-phospho-beta-D-ribosyl)-ATP + diphosphate = 5-phospho-alpha-D-ribose 1-diphosphate + ATP [RHEA:18473]
Step 3 of 9: phosphoribosyl-AMP cyclohydrolase (EC 3.5.4.19); phosphoribosyl-ATP diphosphatase (EC 3.6.1.31). Genes: hisI (Q766_16770, A0A0A2MJR2)
  1-(5-phospho-beta-D-ribosyl)-5'-AMP + H2O = 1-(5-phospho-beta-D-ribosyl)-5-[(5-phospho-beta-D-ribosylamino)methylideneamino]imidazole-4-carboxamide [RHEA:20049]
  1-(5-phospho-beta-D-ribosyl)-ATP + H2O = 1-(5-phospho-beta-D-ribosyl)-5'-AMP + diphosphate + H(+) [RHEA:22828]
Step 4 of 9: 1-(5-phosphoribosyl)-5-[(5-phosphoribosylamino)methylideneamino]imidazole-4-carboxamide isomerase (EC 5.3.1.16). Genes: hisA (Q766_16780, A0A0A2MU08)
  1-(5-phospho-beta-D-ribosyl)-5-[(5-phospho-beta-D-ribosylamino)methylideneamino]imidazole-4-carboxamide = 5-[(5-phospho-1-deoxy-D-ribulos-1-ylimino)methylamino]-1-(5-phospho-beta-D-ribosyl)imidazole-4-carboxamide [RHEA:15469]
Step 5 of 9: imidazole glycerol-phosphate synthase (EC 4.3.2.10). Genes: hisF (Q766_16775, A0A0A2MHE8)
  5-[(5-phospho-1-deoxy-D-ribulos-1-ylimino)methylamino]-1-(5-phospho-beta-D-ribosyl)imidazole-4-carboxamide + L-glutamine = D-erythro-1-(imidazol-4-yl)glycerol 3-phosphate + 5-amino-1-(5-phospho-beta-D-ribosyl)imidazole-4-carboxamide + L-glutamate + H(+) [RHEA:24793]
Step 5 of 9: imidazole glycerol-phosphate synthase (EC 4.3.2.10); glutaminase (EC 3.5.1.2). Genes: hisH (Q766_16785, A0A0A2MJF4)
  5-[(5-phospho-1-deoxy-D-ribulos-1-ylimino)methylamino]-1-(5-phospho-beta-D-ribosyl)imidazole-4-carboxamide + L-glutamine = D-erythro-1-(imidazol-4-yl)glycerol 3-phosphate + 5-amino-1-(5-phospho-beta-D-ribosyl)imidazole-4-carboxamide + L-glutamate + H(+) [RHEA:24793]
  L-glutamine + H2O = L-glutamate + NH4(+) [RHEA:15889]
Step 6 of 9: imidazoleglycerol-phosphate dehydratase (EC 4.2.1.19); histidinol-phosphatase (EC 3.1.3.15). Genes: hisB (Q766_16790, A0A0A2MGB3)
  D-erythro-1-(imidazol-4-yl)glycerol 3-phosphate = 3-(imidazol-4-yl)-2-oxopropyl phosphate + H2O [RHEA:11040]
  L-histidinol phosphate + H2O = L-histidinol + phosphate [RHEA:14465]
Step 7 of 9: histidinol-phosphate transaminase (EC 2.6.1.9). Genes: hisC (Q766_16795, A0A0A2MJR6)
  L-histidinol phosphate + 2-oxoglutarate = 3-(imidazol-4-yl)-2-oxopropyl phosphate + L-glutamate [RHEA:23744]
Step 9 of 9: histidinol dehydrogenase (EC 1.1.1.23). Genes: hisD (Q766_16800, A0A0A2MHF3)
  L-histidinol + 2 NAD(+) + H2O = L-histidine + 2 NADH + 3 H(+) [RHEA:20641]

Pathway: L-histidine biosynthesis (amino-acid biosynthesis) in Flavobacterium subsaxonicum WB 4.1-42 = DSM 21790.
